A KEGG organism pathway
Organism: Faecalibacillus intestinalis (Prokaryotes > Bacteria > other Bacillota > Faecalibacillus)
Derived from the reference map by orthology, which does not show that the pathway is active here.

Reaction sequence 1:
1. D-Fructose 6-phosphate => D-Glucosamine 6-phosphate. L-Glutamine + D-Fructose 6-phosphate <=> L-Glutamate + D-Glucosamine 6-phosphate (R00768, EC 2.6.1.16). Catalysed by glutamine---fructose-6-phosphate transaminase (isomerizing): glmS (Fi14EGH31_17160).
2. D-Glucosamine 6-phosphate <=> alpha-D-Glucosamine 1-phosphate. alpha-D-Glucosamine 1-phosphate <=> D-Glucosamine 6-phosphate (R02060, EC 5.4.2.10). Catalysed by phosphoglucosamine mutase: glmM (Fi14EGH31_21430).
3. alpha-D-Glucosamine 1-phosphate => N-Acetyl-alpha-D-glucosamine 1-phosphate. Acetyl-CoA + alpha-D-Glucosamine 1-phosphate <=> CoA + N-Acetyl-alpha-D-glucosamine 1-phosphate (R05332, EC 2.3.1.157). Catalysed by bifunctional UDP-N-acetylglucosamine pyrophosphorylase / glucosamine-1-phosphate N-acetyltransferase: glmU (Fi14EGH31_00330); glucosamine-1-phosphate N-acetyltransferase: Fi14EGH31_22360.
4. N-Acetyl-alpha-D-glucosamine 1-phosphate => UDP-N-acetyl-alpha-D-glucosamine. UTP + N-Acetyl-alpha-D-glucosamine 1-phosphate <=> Diphosphate + UDP-N-acetyl-alpha-D-glucosamine (R00416, EC 2.7.7.23). Catalysed by bifunctional UDP-N-acetylglucosamine pyrophosphorylase / glucosamine-1-phosphate N-acetyltransferase: glmU.
5. UDP-N-acetyl-alpha-D-glucosamine => UDP-N-acetyl-3-(1-carboxyvinyl)-D-glucosamine. Phosphoenolpyruvate + UDP-N-acetyl-alpha-D-glucosamine <=> UDP-N-acetyl-3-(1-carboxyvinyl)-D-glucosamine + Orthophosphate (R00660, EC 2.5.1.7). Catalysed by UDP-N-acetylglucosamine 1-carboxyvinyltransferase: murAB (Fi14EGH31_26990).
6. UDP-N-acetyl-3-(1-carboxyvinyl)-D-glucosamine => UDP-N-acetylmuramate. UDP-N-acetylmuramate + NAD+ <=> UDP-N-acetyl-3-(1-carboxyvinyl)-D-glucosamine + NADH + H+ (R03191, EC 1.3.1.98). Catalysed by UDP-N-acetylmuramate dehydrogenase: murB (Fi14EGH31_21390). Alternatively: UDP-N-acetylmuramate + NADP+ <=> UDP-N-acetyl-3-(1-carboxyvinyl)-D-glucosamine + NADPH + H+ (R03192, EC 1.3.1.98). Catalysed by UDP-N-acetylmuramate dehydrogenase: murB.

Reaction sequence 2:
1. alpha-D-Glucose => alpha-D-Glucose 6-phosphate. ATP + alpha-D-Glucose <=> ADP + alpha-D-Glucose 6-phosphate (R01786, EC 2.7.1.2). Catalysed by glucokinase: glcK (Fi14EGH31_11890).
2. alpha-D-Glucose 6-phosphate <=> D-Glucose 1-phosphate. D-Glucose 1-phosphate <=> alpha-D-Glucose 6-phosphate (R00959, EC 5.4.2.2). Catalysed by phosphoglucomutase: Fi14EGH31_22620.
3. D-Glucose 1-phosphate <=> UDP-glucose. UTP + D-Glucose 1-phosphate <=> Diphosphate + UDP-glucose (R00289, EC 2.7.7.9). Catalysed by UTP--glucose-1-phosphate uridylyltransferase: gtaB_1 (Fi14EGH31_05810), gtaB_2 (Fi14EGH31_22350).

Reaction sequence 3:
1. alpha-D-Galactose => alpha-D-Galactose 1-phosphate. ATP + alpha-D-Galactose <=> ADP + alpha-D-Galactose 1-phosphate (R01092, EC 2.7.1.6). Catalysed by galactokinase: galK (Fi14EGH31_18920).
2. alpha-D-Galactose 1-phosphate <=> UDP-alpha-D-galactose. UDP-glucose + alpha-D-Galactose 1-phosphate <=> D-Glucose 1-phosphate + UDP-alpha-D-galactose (R00955, EC 2.7.7.12). Catalysed by UDPglucose--hexose-1-phosphate uridylyltransferase: galT (Fi14EGH31_18930).

Reaction sequence 4:
1. UDP-glucose => UDP-glucuronate. UDP-glucose + H2O + 2 NAD+ <=> UDP-glucuronate + 2 NADH + 2 H+ (R00286, EC 1.1.1.22). Catalysed by UDPglucose 6-dehydrogenase: ugd (Fi14EGH31_06790).
2. UDP-glucuronate <=> UDP-D-galacturonate (R01385, EC 5.1.3.6). Catalysed by UDP-glucuronate 4-epimerase: Fi14EGH31_06760.

Further reactions:
- D-Fructose 6-phosphate <=> D-Mannose 6-phosphate. D-Mannose 6-phosphate <=> D-Fructose 6-phosphate (R00772, EC 5.3.1.8). Catalysed by mannose-6-phosphate isomerase: Fi14EGH31_16370, pmi (Fi14EGH31_21190).
- UDP-glucose <=> UDP-alpha-D-galactose (R00291, EC 5.1.3.2). Catalysed by UDP-glucose 4-epimerase: galE (Fi14EGH31_03220), GalE (Fi14EGH31_18940).
- D-Glucosamine 6-phosphate => D-Fructose 6-phosphate. D-Glucosamine 6-phosphate + H2O <=> D-Fructose 6-phosphate + Ammonia (R00765, EC 3.5.99.6). Catalysed by glucosamine-6-phosphate deaminase: nagB (Fi14EGH31_06110).
- N-Acetyl-D-glucosamine 6-phosphate => D-Glucosamine 6-phosphate. N-Acetyl-D-glucosamine 6-phosphate + H2O <=> D-Glucosamine 6-phosphate + Acetate (R02059, EC 3.5.1.25). Catalysed by N-acetylglucosamine-6-phosphate deacetylase: nagA-2 (Fi14EGH31_25930).
- N-Acetyl-D-glucosamine => N-Acetyl-D-glucosamine 6-phosphate. Protein N(pi)-phospho-L-histidine + N-Acetyl-D-glucosamine <=> Protein histidine + N-Acetyl-D-glucosamine 6-phosphate (R05199, EC 2.7.1.193). Catalysed by N-acetylglucosamine PTS system EIICBA or EIICB component: nagE (Fi14EGH31_20920).
- Chitobiose => N-Acetyl-D-glucosamine. Chitobiose + H2O <=> 2 N-Acetyl-D-glucosamine (R00022, EC 3.2.1.52). Catalysed by beta-N-acetylhexosaminidase: Fi14EGH31_03870, Fi14EGH31_03960, Fi14EGH31_09220; hexosaminidase: Fi14EGH31_08700, Fi14EGH31_08710, Fi14EGH31_20900.
- N-Acetylmuramic acid 6-phosphate <=> N-Acetyl-D-glucosamine 6-phosphate. (R)-Lactate + N-Acetyl-D-glucosamine 6-phosphate <=> N-Acetylmuramic acid 6-phosphate + H2O (R08555, EC 4.2.1.126). Catalysed by N-acetylmuramic acid 6-phosphate etherase: murQ (Fi14EGH31_03820).
- alpha-D-Glucose 6-phosphate <=> beta-D-Fructose 6-phosphate (R02740, EC 5.3.1.9). Catalysed by glucose-6-phosphate isomerase: pgi (Fi14EGH31_10710).
- alpha-D-Glucose 6-phosphate <=> D-Fructose 6-phosphate (R13199, EC 5.3.1.9). Catalysed by glucose-6-phosphate isomerase: pgi.
- D-Glucose 1-phosphate <=> ADP-glucose. ATP + D-Glucose 1-phosphate <=> Diphosphate + ADP-glucose (R00948, EC 2.7.7.27). Catalysed by glucose-1-phosphate adenylyltransferase: glgC_1 (Fi14EGH31_24990), glgC_2 (Fi14EGH31_25000).
- D-Glucose 1-phosphate => dTDP-glucose. dTTP + D-Glucose 1-phosphate <=> Diphosphate + dTDP-glucose (R02328, EC 2.7.7.24). Catalysed by glucose-1-phosphate thymidylyltransferase: rfbA (Fi14EGH31_01760).
- D-Mannose => D-Mannose 6-phosphate. Protein N(pi)-phospho-L-histidine + D-Mannose <=> Protein histidine + D-Mannose 6-phosphate (R02630, EC 2.7.1.191). Catalysed by mannose PTS system EIIAB component: manX (Fi14EGH31_29120); mannose PTS system EIIC component: manM (Fi14EGH31_29130); mannose PTS system EIID component: Fi14EGH31_29140.
- D-Fructose => D-Fructose 6-phosphate. ATP + D-Fructose <=> ADP + D-Fructose 6-phosphate (R00760, EC 2.7.1.4). Catalysed by fructokinase: gmuE (Fi14EGH31_23890).
- D-Glucose => alpha-D-Glucose 6-phosphate. Protein N(pi)-phospho-L-histidine + D-Glucose <=> Protein histidine + alpha-D-Glucose 6-phosphate (R02738, EC 2.7.1.199). Catalysed by glucose PTS system EIICBA or EIICB component: Fi14EGH31_29100.
- N-Acetyl-D-galactosamine => N-Acetyl-D-galactosamine 6-phosphate. N-Acetyl-D-galactosamine + Protein N(pi)-phospho-L-histidine <=> N-Acetyl-D-galactosamine 6-phosphate + Protein histidine (R08366, EC 2.7.1.-). Catalysed by N-acetylgalactosamine PTS system EIIA component: Fi14EGH31_22070.
- D-Galactosamine => D-Galactosamine 6-phosphate. D-Galactosamine + Protein N(pi)-phospho-L-histidine <=> D-Galactosamine 6-phosphate + Protein histidine (R08367, EC 2.7.1.-). Catalysed by N-acetylgalactosamine PTS system EIIA component: Fi14EGH31_22070.

This pathway is Amino sugar and nucleotide sugar metabolism - Faecalibacillus intestinalis.
KEGG pathway fit00520
Class: Metabolism > Glycan biosynthesis and metabolism

Modules complete in this genome:
- UDP-Glc biosynthesis, Glc => UDP-Glc (M00549)
- UDP-Gal biosynthesis, Gal => UDP-Gal (M00554)
- UDP-GlcNAc biosynthesis, prokaryotes, Fru-6P => UDP-GlcNAc (M00909)
- UDP-MurNAc biosynthesis, Fru-6P => UDP-MurNAc (M00995)
- UDP-GlcA/GalA biosynthesis, UDP-Glc => UDP-GlcA => UDP-GalA (M00999)
